Organism: Rattus norvegicus (translated from human by orthology)

Regulation collected from pathway and interaction resources:
Signalling regulators without a cited paper, each activates [this gene product]: Eif5b, Eif6 [Wang]
Signalling regulators without a cited paper, each acts on [this gene product]: Trim24 [PhosphoPoint]
A0A0G2JSI8 regulates transcription of [this gene product] [HTRIdb; PMID 20610535]
Myc (Myc proto-oncogene protein) induces transcription of [this gene product] [TFactS; PMID 11085504]
Binding partners, no direction known: A6J311 [HPRD, SPIKE; PMID 16169070]; Ankrd13b [HPRD, SPIKE; PMID 16169070, 17145710]; Ascc2 [HPRD, SPIKE; PMID 16169070]; Atp5mf [HPRD, SPIKE; PMID 16169070]; Brd7 [HPRD, SPIKE; PMID 16169070]; Eef1a1 [HPRD, SPIKE; PMID 16169070]; Eef1a1l1 [HPRD, SPIKE; PMID 16169070]; Eef1a1l2 [HPRD, SPIKE; PMID 16169070]; Lrif1 [HPRD, SPIKE; PMID 16169070]; Map1lc3b [HINT, Lit-BM-17; PMID 20562859, 21900206]; Map1lc3b2 [HINT, Lit-BM-17; PMID 20562859, 21900206]; Mpc2 [HPRD, SPIKE; PMID 16169070, 17145710]; Nsf [HPRD, SPIKE; PMID 16169070]; Nudt21 [HPRD, Lit-BM-17, SPIKE; PMID 16169070, 21900206, 16713569]; Nudt3 [HPRD, Lit-BM-17, SPIKE; PMID 16169070, 21900206]; Pdcd4 [HPRD, SPIKE; PMID 12054647, 16189514]; Prmt2ip [HPRD, SPIKE; PMID 16169070]; Ptn [HPRD, SPIKE; PMID 16169070, 16713569]; Rpa2 [HPRD, SPIKE; PMID 16169070]; Rplp0 [HINT, Wang; PMID 23636399, 33961781]; Rplp2 [HINT, HPRD, Lit-BM-17, Wang; PMID 10856704, 22135285, 23636399, 23892290]; Rplp2l2 [HINT, HPRD, Lit-BM-17, Wang; PMID 10856704, 22135285, 23636399, 23892290]; Rplp2l3 [HINT, HPRD, Lit-BM-17, Wang; PMID 10856704, 22135285, 23636399, 23892290]; Sat1 [HPRD, SPIKE; PMID 16169070]; Xrcc6 [HPRD, SPIKE; PMID 16169070]

Target: Rplp1
Identifier: P19944
Protein name: Large ribosomal subunit protein P1